A KEGG organism pathway
Organism: Caloramator sp. E03 (Prokaryotes > Bacteria > Clostridia > Caloramator)
Derived from the reference map by orthology, which does not show that the pathway is active here.

Reactions
  L-Tyrosine <=> 3-(4-Hydroxyphenyl)pyruvate. L-Tyrosine + 2-Oxoglutarate <=> 3-(4-Hydroxyphenyl)pyruvate + L-Glutamate (R00734, EC 2.6.1.1, 2.6.1.9). Catalysed by aspartate aminotransferase: FDN13_00545, FDN13_00630; histidinol-phosphate aminotransferase: FDN13_12580, hisC (FDN13_13110).
  Tyramine => 4-Hydroxyphenylacetaldehyde. Tyramine + H2O + Oxygen <=> 4-Hydroxyphenylacetaldehyde + Ammonia + Hydrogen peroxide (R02382, EC 1.4.3.4). Catalysed by monoamine oxidase: FDN13_05895.
  Dopamine => 3,4-Dihydroxyphenylacetaldehyde. Dopamine + H2O + Oxygen <=> 3,4-Dihydroxyphenylacetaldehyde + Ammonia + Hydrogen peroxide (R04300, EC 1.4.3.4). Catalysed by monoamine oxidase: FDN13_05895.
  3-Methoxytyramine => 3-Methoxy-4-hydroxyphenylacetaldehyde. 3-Methoxytyramine + H2O + Oxygen <=> 3-Methoxy-4-hydroxyphenylacetaldehyde + Hydrogen peroxide + Ammonia (R04890, EC 1.4.3.4). Catalysed by monoamine oxidase: FDN13_05895.
  L-Noradrenaline => 3,4-Dihydroxymandelaldehyde. L-Noradrenaline + H2O + Oxygen <=> 3,4-Dihydroxymandelaldehyde + Ammonia + Hydrogen peroxide (R02532, EC 1.4.3.4). Catalysed by monoamine oxidase: FDN13_05895.
  L-Normetanephrine => 3-Methoxy-4-hydroxyphenylglycolaldehyde. L-Normetanephrine + H2O + Oxygen <=> 3-Methoxy-4-hydroxyphenylglycolaldehyde + Ammonia + Hydrogen peroxide (R04893, EC 1.4.3.4). Catalysed by monoamine oxidase: FDN13_05895.
  L-Adrenaline => 3,4-Dihydroxymandelaldehyde. L-Adrenaline + H2O + Oxygen <=> 3,4-Dihydroxymandelaldehyde + Methylamine + Hydrogen peroxide (R02919, EC 1.4.3.4). Catalysed by monoamine oxidase: FDN13_05895.
  L-Metanephrine => 3-Methoxy-4-hydroxyphenylglycolaldehyde. L-Metanephrine + H2O + Oxygen <=> 3-Methoxy-4-hydroxyphenylglycolaldehyde + Hydrogen peroxide + Methylamine (R04894, EC 1.4.3.4). Catalysed by monoamine oxidase: FDN13_05895.
  3,4-Dihydroxyphenylethyleneglycol <=> 3,4-Dihydroxymandelaldehyde. 3,4-Dihydroxyphenylethyleneglycol + NAD+ <=> 3,4-Dihydroxymandelaldehyde + NADH + H+ (R04880, EC 1.1.1.1). Catalysed by acetaldehyde dehydrogenase / alcohol dehydrogenase: adhE (FDN13_12110).

The pathway described above: Tyrosine metabolism - Caloramator sp. E03
KEGG pathway cale00350
Class: Metabolism > Amino acid metabolism
